CMP-3-deoxy-D-manno-octulosonate biosynthesis in Bordetella pertussis 18323

Class: Nucleotide-sugar biosynthesis. Proteins placed by automatic annotation (unreviewed entries).

Sub-pathway: CMP-3-deoxy-D-manno-octulosonate from 3-deoxy-D-manno-octulosonate and CTP
Step 1 of 1: 3-deoxy-manno-octulosonate cytidylyltransferase (EC 2.7.7.38). Genes: kdsB (BN118_0656, A0A0T7CKN2)
  3-deoxy-alpha-D-manno-oct-2-ulosonate + CTP = CMP-3-deoxy-beta-D-manno-octulosonate + diphosphate [RHEA:23448]
